Lipopolysaccharide biosynthesis - Gibbsiella quercinecans
KEGG pathway gqu00540
Organism: Gibbsiella quercinecans (Prokaryotes > Bacteria > Enterobacteria > Gibbsiella)
Derived from the reference map by orthology, which does not show that the pathway is active here.
Class: Metabolism > Glycan biosynthesis and metabolism

[KDO2-lipid A biosynthesis, Raetz pathway, LpxL-LpxM type (module M00060, complete in this genome)]
1) UDP-N-acetyl-alpha-D-glucosamine => UDP-3-O-(3-hydroxytetradecanoyl)-N-acetylglucosamine. (3R)-3-Hydroxytetradecanoyl-[acyl-carrier protein] + UDP-N-acetyl-alpha-D-glucosamine <=> Acyl-carrier protein + UDP-3-O-(3-hydroxytetradecanoyl)-N-acetylglucosamine (R04567, EC 2.3.1.129). Catalysed by UDP-N-acetylglucosamine acyltransferase: AWC35_16850.
2) UDP-3-O-(3-hydroxytetradecanoyl)-N-acetylglucosamine => UDP-3-O-(3-hydroxytetradecanoyl)-D-glucosamine. UDP-3-O-(3-hydroxytetradecanoyl)-N-acetylglucosamine + H2O <=> UDP-3-O-(3-hydroxytetradecanoyl)-D-glucosamine + Acetate (R04587, EC 3.5.1.108). Catalysed by UDP-3-O-[3-hydroxymyristoyl] N-acetylglucosamine deacetylase: lpxC (AWC35_08495).
3) UDP-3-O-(3-hydroxytetradecanoyl)-D-glucosamine => UDP-2,3-bis(3-hydroxytetradecanoyl)glucosamine. UDP-3-O-(3-hydroxytetradecanoyl)-D-glucosamine + (3R)-3-Hydroxytetradecanoyl-[acyl-carrier protein] <=> UDP-2,3-bis(3-hydroxytetradecanoyl)glucosamine + Acyl-carrier protein (R04550, EC 2.3.1.191). Catalysed by UDP-3-O-[3-hydroxymyristoyl] glucosamine N-acyltransferase: lpxD (AWC35_16840).
4) UDP-2,3-bis(3-hydroxytetradecanoyl)glucosamine => Lipid X. UDP-2,3-bis(3-hydroxytetradecanoyl)glucosamine + H2O <=> UMP + Lipid X (R04549, EC 3.6.1.54). Catalysed by UDP-2,3-diacylglucosamine hydrolase: AWC35_06075.
5) UDP-2,3-bis(3-hydroxytetradecanoyl)glucosamine + Lipid X => Lipid A disaccharide. UDP-2,3-bis(3-hydroxytetradecanoyl)glucosamine + Lipid X <=> UDP + Lipid A disaccharide (R04606, EC 2.4.1.182). Catalysed by lipid-A-disaccharide synthase: lpxB (AWC35_16855).
6) Lipid A disaccharide => 2,3,2'3'-Tetrakis(3-hydroxytetradecanoyl)-D-glucosaminyl-1,6-beta-D-glucosamine 1,4'-bisphosphate. ATP + Lipid A disaccharide <=> ADP + 2,3,2'3'-Tetrakis(3-hydroxytetradecanoyl)-D-glucosaminyl-1,6-beta-D-glucosamine 1,4'-bisphosphate (R04657, EC 2.7.1.130). Catalysed by tetraacyldisaccharide 4'-kinase: lpxK (AWC35_20215).
7) 2,3,2'3'-Tetrakis(3-hydroxytetradecanoyl)-D-glucosaminyl-1,6-beta-D-glucosamine 1,4'-bisphosphate => 3-Deoxy-D-manno-octulosonyl-lipid IV(A). 2,3,2'3'-Tetrakis(3-hydroxytetradecanoyl)-D-glucosaminyl-1,6-beta-D-glucosamine 1,4'-bisphosphate + CMP-3-deoxy-D-manno-octulosonate <=> 3-Deoxy-D-manno-octulosonyl-lipid IV(A) + CMP (R04658, EC 2.4.99.12). Catalysed by 3-deoxy-D-manno-octulosonic-acid transferase: AWC35_11955.
8) 3-Deoxy-D-manno-octulosonyl-lipid IV(A) => KDO2-lipid IVA. 3-Deoxy-D-manno-octulosonyl-lipid IV(A) + CMP-3-deoxy-D-manno-octulosonate <=> KDO2-lipid IVA + CMP (R05074, EC 2.4.99.13). Catalysed by 3-deoxy-D-manno-octulosonic-acid transferase: AWC35_11955.
9) KDO2-lipid IVA => Lauroyl-KDO2-lipid IV(A). Dodecanoyl-[acyl-carrier protein] + KDO2-lipid IVA <=> Lauroyl-KDO2-lipid IV(A) + Acyl-carrier protein (R05146, EC 2.3.1.241). Catalysed by Kdo2-lipid IVA lauroyltransferase/acyltransferase: AWC35_01185, AWC35_02660.
10) Lauroyl-KDO2-lipid IV(A) => KDO2-lipid A. Tetradecanoyl-[acp] + Lauroyl-KDO2-lipid IV(A) <=> KDO2-lipid A + Acyl-carrier protein (R05075, EC 2.3.1.243). Catalysed by lauroyl-Kdo2-lipid IVA myristoyltransferase: AWC35_00420.

[Further reactions]
Undecaprenyl phosphate alpha-L-Ara4N + 2,3,2'3'-Tetrakis(3-hydroxytetradecanoyl)-D-glucosaminyl-1,6-beta-D-glucosamine 1,4'-bisphosphate => Lipid IIA. Undecaprenyl phosphate alpha-L-Ara4N + 2,3,2'3'-Tetrakis(3-hydroxytetradecanoyl)-D-glucosaminyl-1,6-beta-D-glucosamine 1,4'-bisphosphate <=> Lipid IIA + di-trans,poly-cis-Undecaprenyl phosphate (R09773, EC 2.4.2.43). Catalysed by 4-amino-4-deoxy-L-arabinose transferase: arnT (AWC35_22985).
Lipid IIA => Lipid IIB. Palmitoylphosphatidylcholine + Lipid IIA <=> 2-Acyl-sn-glycero-3-phosphocholine + Lipid IIB (R12206, EC 2.3.1.251). Catalysed by lipid IVA palmitoyltransferase: AWC35_06700.
2,3,2'3'-Tetrakis(3-hydroxytetradecanoyl)-D-glucosaminyl-1,6-beta-D-glucosamine 1,4'-bisphosphate => Lipid IVB. Palmitoylphosphatidylcholine + 2,3,2'3'-Tetrakis(3-hydroxytetradecanoyl)-D-glucosaminyl-1,6-beta-D-glucosamine 1,4'-bisphosphate <=> 2-Acyl-sn-glycero-3-phosphocholine + Lipid IVB (R12187, EC 2.3.1.251). Catalysed by lipid IVA palmitoyltransferase: AWC35_06700.
Undecaprenyl phosphate alpha-L-Ara4N + Lipid IVB => Lipid IIB. Undecaprenyl phosphate alpha-L-Ara4N + Lipid IVB <=> Lipid IIB + di-trans,poly-cis-Undecaprenyl phosphate (R12207, EC 2.4.2.43). Catalysed by 4-amino-4-deoxy-L-arabinose transferase: arnT.
Deacyl-lipid IVA => Deacyl-lipid IVB. Palmitoylphosphatidylcholine + Deacyl-lipid IVA <=> 2-Acyl-sn-glycero-3-phosphocholine + Deacyl-lipid IVB (R12200, EC 2.3.1.251). Catalysed by lipid IVA palmitoyltransferase: AWC35_06700.
KDO2-lipid IVA => (9Z)-Hexadec-9-enoyl-KDO2-lipid IV(A). Hexadecenoyl-[acyl-carrier protein] + KDO2-lipid IVA <=> (9Z)-Hexadec-9-enoyl-KDO2-lipid IV(A) + Acyl-carrier protein (R10906, EC 2.3.1.242). Catalysed by KDO2-lipid IV(A) palmitoleoyltransferase: AWC35_13855, AWC35_16440.
(9Z)-Hexadec-9-enoyl-KDO2-lipid IV(A) => Palmitoleoyl-myristoyl-KDO2-lipid A. Tetradecanoyl-[acp] + (9Z)-Hexadec-9-enoyl-KDO2-lipid IV(A) <=> Palmitoleoyl-myristoyl-KDO2-lipid A + Acyl-carrier protein (R12197, EC 2.3.1.243). Catalysed by lauroyl-Kdo2-lipid IVA myristoyltransferase: AWC35_00420.
Undecaprenyl phosphate alpha-L-Ara4N + KDO2-lipid A => alpha-Kdo-(2->4)-alpha-Kdo-(2->6)-[4-P-L-Ara4N]-lipid A. KDO2-lipid A + Undecaprenyl phosphate alpha-L-Ara4N <=> alpha-Kdo-(2->4)-alpha-Kdo-(2->6)-[4-P-L-Ara4N]-lipid A + di-trans,poly-cis-Undecaprenyl phosphate (R09781, EC 2.4.2.43). Catalysed by 4-amino-4-deoxy-L-arabinose transferase: arnT.
KDO2-lipid A => KDO2-lipid A 1-diphosphate. di-trans,poly-cis-Undecaprenyl diphosphate + KDO2-lipid A <=> di-trans,poly-cis-Undecaprenyl phosphate + KDO2-lipid A 1-diphosphate (R11186, EC 2.7.4.29). Catalysed by Kdo2-lipid A phosphotransferase: AWC35_03735.
KDO2-lipid A => PEtN-KDO2-lipid A. Phosphatidylethanolamine + KDO2-lipid A <=> 1,2-Diacyl-sn-glycerol + PEtN-KDO2-lipid A (R11204, EC 2.7.8.42). Catalysed by KDO II ethanolaminephosphotransferase: AWC35_10925.
KDO2-lipid A => C16-KDO2-lipid A. Palmitoylphosphatidylcholine + KDO2-lipid A <=> 2-Acyl-sn-glycero-3-phosphocholine + C16-KDO2-lipid A (R12211, EC 2.3.1.251). Catalysed by lipid IVA palmitoyltransferase: AWC35_06700.
Octadecanoyl-[acyl-carrier protein] + H. pylori KDO2-lipid IVA <=> Stearoyl-KDO2-lipid IVA + Acyl-carrier protein (R12193, EC 2.3.1.-). Catalysed by Kdo2-lipid IVA lauroyltransferase/acyltransferase: AWC35_01185, AWC35_02660.
3-Deoxy-D-manno-octulosonyl-lipid IV(A) + CMP-3-deoxy-D-manno-octulosonate <=> Di[3-deoxy-D-manno-octulosonyl]-lipid IV(A) + CMP (R06285, EC 2.4.99.13). Catalysed by 3-deoxy-D-manno-octulosonic-acid transferase: AWC35_11955.

[Other genes on the map]
AWC35_12005: ADP-heptose--LPS heptosyltransferase [K02841; EC 2.4.99.23]
AWC35_12010: ADP-heptose--LPS heptosyltransferase [K02843; EC 2.4.99.24]
AWC35_11990: hypothetical protein [K02847; EC 2.4.99.26]
AWC35_11960: glycosyl transferase [K02849; EC 2.4.99.25]
AWC35_11975: glycosyl transferase family 9 [K02849; EC 2.4.99.25]

[Modules complete in this genome]
KDO2-lipid A biosynthesis, Raetz pathway, LpxL-LpxM type (M00060)
